N(7)-methylguanine-tRNA biosynthesis in Leptonema illini DSM 21528

Class: tRNA modification. Proteins placed by automatic annotation (unreviewed entries).

Member: tRNA (guanine(46)-N(7))-methyltransferase (EC 2.1.1.33). Genes: trmB (Lepil_0922, H2CF20)
  guanosine(46) in tRNA + S-adenosyl-L-methionine = N(7)-methylguanosine(46) in tRNA + S-adenosyl-L-homocysteine [RHEA:42708]
